L-lysine biosynthesis via DAP pathway in Vibrio genomosp. F10

Class: Amino-acid biosynthesis. Proteins placed by automatic annotation (unreviewed entries).

Sub-pathway: (S)-tetrahydrodipicolinate from L-aspartate
Step 1 of 4: aspartate kinase (EC 2.7.2.4). Genes: A6E14_09435 (A0A1B9QZ60), A6E14_05715 (A0A1B9R1X7)
  L-aspartate + ATP = 4-phospho-L-aspartate + ADP [RHEA:23776]
Step 1 of 4: aspartate kinase (EC 2.7.2.4); homoserine dehydrogenase (EC 1.1.1.3). Genes: A6E14_03695 (A0A1B9QQW1), A6E14_06980 (A0A1B9R145)
  L-aspartate + ATP = 4-phospho-L-aspartate + ADP [RHEA:23776]
  L-homoserine + NADP(+) = L-aspartate 4-semialdehyde + NADPH + H(+) [RHEA:15761]
  L-homoserine + NAD(+) = L-aspartate 4-semialdehyde + NADH + H(+) [RHEA:15757]
Step 2 of 4: aspartate-semialdehyde dehydrogenase (EC 1.2.1.11). Genes: asd (A6E14_10945, A0A1B9QY76), asd (A6E14_05670, A0A1B9R1K6)
  L-aspartate 4-semialdehyde + phosphate + NADP(+) = 4-phospho-L-aspartate + NADPH + H(+) [RHEA:24284]
Step 3 of 4: 4-hydroxy-tetrahydrodipicolinate synthase (EC 4.3.3.7). Genes: dapA (A6E14_09810, A0A1B9QZF1)
  L-aspartate 4-semialdehyde + pyruvate = (2S,4S)-4-hydroxy-2,3,4,5-tetrahydrodipicolinate + H2O + H(+) [RHEA:34171]
Step 4 of 4: 4-hydroxy-tetrahydrodipicolinate reductase (EC 1.17.1.8). Genes: dapB (A6E14_17375, A0A1B9R312)
  (S)-2,3,4,5-tetrahydrodipicolinate + NAD(+) + H2O = (2S,4S)-4-hydroxy-2,3,4,5-tetrahydrodipicolinate + NADH + H(+) [RHEA:35323]
  (S)-2,3,4,5-tetrahydrodipicolinate + NADP(+) + H2O = (2S,4S)-4-hydroxy-2,3,4,5-tetrahydrodipicolinate + NADPH + H(+) [RHEA:35331]

Sub-pathway: LL-2,6-diaminopimelate from (S)-tetrahydrodipicolinate (succinylase route)
Step 1 of 3: 2,3,4,5-tetrahydropyridine-2,6-dicarboxylate N-succinyltransferase (EC 2.3.1.117). Genes: dapD (A6E14_05055, A0A1B9R2G1)
  (S)-2,3,4,5-tetrahydrodipicolinate + succinyl-CoA + H2O = (S)-2-succinylamino-6-oxoheptanedioate + CoA [RHEA:17325]
Step 3 of 3: succinyl-diaminopimelate desuccinylase (EC 3.5.1.18). Genes: dapE (A6E14_09790, A0A1B9QZ83)
  N-succinyl-(2S,6S)-2,6-diaminopimelate + H2O = (2S,6S)-2,6-diaminopimelate + succinate [RHEA:22608]

Sub-pathway: DL-2,6-diaminopimelate from LL-2,6-diaminopimelate
Step 1 of 1: diaminopimelate epimerase (EC 5.1.1.7). Genes: dapF (A6E14_05295, A0A1B9R217)
  (2S,6S)-2,6-diaminopimelate = meso-2,6-diaminopimelate [RHEA:15393]

Sub-pathway: L-lysine from DL-2,6-diaminopimelate
Step 1 of 1: diaminopimelate decarboxylase (EC 4.1.1.20). Genes: lysA (A6E14_05300, A0A1B9R272)
  meso-2,6-diaminopimelate + H(+) = L-lysine + CO2 [RHEA:15101]
